# Biosynthesis of various antibiotics - Clostridium cadaveris
KEGG pathway ccaa00998
Organism: Clostridium cadaveris (Prokaryotes > Bacteria > Clostridia > Clostridium)
Genes are placed on KEGG's reference pathway by orthology. The organism may not use every step.
Class: Metabolism > Biosynthesis of other secondary metabolites

## Reactions
* Anthraniloyl-CoA => 2-Methylquinolin-4-ol. Anthraniloyl-CoA + 2 Malonyl-CoA <=> 2-Methylquinolin-4-ol + 3 CO2 + 3 CoA (R12049, EC 2.3.1.-). Catalysed by acyl carrier protein: KQH81_01420, KQH81_07310, acpP (KQH81_07745).
* Phosphoenolpyruvate <=> 3-Phosphonopyruvate (R00661, EC 5.4.2.9). Catalysed by phosphoenolpyruvate phosphomutase / 2-hydroxyethylphosphonate cytidylyltransferase: aepX (KQH81_02885).
* 3-Phosphonopyruvate => Phosphonoacetaldehyde. 3-Phosphonopyruvate <=> Phosphonoacetaldehyde + CO2 (R04053, EC 4.1.1.82). Catalysed by phosphonopyruvate decarboxylase: aepY (KQH81_02880).
* 2-Hydroxyethylphosphonate => Cytidine 5'-{[hydroxy(2-hydroxyethyl)phosphonoyl]phosphate}. 2-Hydroxyethylphosphonate + CTP <=> Cytidine 5'-{[hydroxy(2-hydroxyethyl)phosphonoyl]phosphate} + Diphosphate (R12498, EC 2.7.7.104). Catalysed by phosphoenolpyruvate phosphomutase / 2-hydroxyethylphosphonate cytidylyltransferase: aepX.
